ABC transporters - Papaver somniferum (opium poppy)
KEGG pathway psom02010
Organism: Papaver somniferum (opium poppy) (Eukaryotes > Plants > Eudicots > Poppy family)
Derived from the reference map by orthology, which does not show that the pathway is active here.
Class: Environmental Information Processing > Membrane transport

The ATP-binding cassette (ABC) transporters form one of the largest known protein families, and are widespread in bacteria, archaea, and eukaryotes. They couple ATP hydrolysis to active transport of a wide variety of substrates such as ions, sugars, lipids, sterols, peptides, proteins, and drugs. The structure of a prokaryotic ABC transporter usually consists of three components; typically two integral membrane proteins each having six transmembrane segments, two peripheral proteins that bind and hydrolyze ATP, and a periplasmic (or lipoprotein) substrate-binding protein. Many of the genes for the three components form operons as in fact observed in many bacterial and archaeal genomes. On the other hand, in a typical eukaryotic ABC transporter, the membrane spanning protein and the ATP-binding protein are fused, forming a multi-domain protein with the membrane-spanning domain (MSD) and the nucleotide-binding domain (NBD).

## Genes
  113323124: ATP-binding cassette, subfamily A (ABC1), member 3 [K05643]
  113275985: ABC transporter B family member 19 [K05658; EC 7.6.2.2]
  113276301: putative multidrug resistance protein [K05658; EC 7.6.2.2]
  113281183: ABC transporter B family member 9-like isoform X1 [K05658; EC 7.6.2.2]
  113281675: ABC transporter B family member 19-like [K05658; EC 7.6.2.2]
  113286350: ABC transporter B family member 9-like [K05658; EC 7.6.2.2]
  113289578: ABC transporter B family member 11-like [K05658; EC 7.6.2.2]
  113296173: ABC transporter B family member 15-like [K05658; EC 7.6.2.2]
  113297986: ABC transporter B family member 19-like [K05658; EC 7.6.2.2]
  113298337: ABC transporter B family member 11-like [K05658; EC 7.6.2.2]
  113298658: ABC transporter B family member 1-like [K05658; EC 7.6.2.2]
  113299454: putative multidrug resistance protein [K05658; EC 7.6.2.2]
  113306785: ABC transporter B family member 2-like isoform X1 [K05658; EC 7.6.2.2]
  113308295: ABC transporter B family member 20-like [K05658; EC 7.6.2.2]
  113309469: ABC transporter B family member 1-like [K05658; EC 7.6.2.2]
  113309587: ABC transporter B family member 20-like [K05658; EC 7.6.2.2]
  113310625: ABC transporter B family member 1-like [K05658; EC 7.6.2.2]
  113317202: ABC transporter B family member 19-like isoform X1 [K05658; EC 7.6.2.2]
  113317980: ABC transporter B family member 15-like isoform X1 [K05658; EC 7.6.2.2]
  113318615: ABC transporter B family member 15-like [K05658; EC 7.6.2.2]
  113321858: ABC transporter B family member 20-like [K05658; EC 7.6.2.2]
  113327895: ABC transporter B family member 19-like [K05658; EC 7.6.2.2]
  113331202: ABC transporter B family member 15-like [K05658; EC 7.6.2.2]
  113333288: ABC transporter B family member 11-like isoform X1 [K05658; EC 7.6.2.2]
  113333365: ABC transporter B family member 4-like isoform X1 [K05658; EC 7.6.2.2]
  113334464: ABC transporter B family member 11-like isoform X1 [K05658; EC 7.6.2.2]
  113334466: ABC transporter B family member 11-like [K05658; EC 7.6.2.2]
  113335584: ABC transporter B family member 9-like [K05658; EC 7.6.2.2]
  113335801: ABC transporter B family member 9-like isoform X1 [K05658; EC 7.6.2.2]
  113338802: ABC transporter B family member 1-like [K05658; EC 7.6.2.2]
  113341860: putative multidrug resistance protein [K05658; EC 7.6.2.2]
  113343028: ABC transporter B family member 20-like [K05658; EC 7.6.2.2]
  113347060: ABC transporter B family member 11-like isoform X1 [K05658; EC 7.6.2.2]
  113347995: ABC transporter B family member 5-like [K05658; EC 7.6.2.2]
  113348144: putative ABC transporter B family member 8 [K05658; EC 7.6.2.2]
  113348148: putative ABC transporter B family member 8 [K05658; EC 7.6.2.2]
  113349213: putative ABC transporter B family member 8 isoform X1 [K05658; EC 7.6.2.2]
  113349216: putative ABC transporter B family member 8 [K05658; EC 7.6.2.2]
  113349218: putative ABC transporter B family member 8 [K05658; EC 7.6.2.2]
  113356147: ABC transporter B family member 2-like isoform X1 [K05658; EC 7.6.2.2]
  113358014: ABC transporter B family member 11-like isoform X1 [K05658; EC 7.6.2.2]
  113358016: ABC transporter B family member 11-like [K05658; EC 7.6.2.2]
  113362827: ABC transporter B family member 4-like [K05658; EC 7.6.2.2]
  113288918: ABC transporter B family member 25, mitochondrial-like [K05662]
  113339909: ABC transporter C family member 10-like [K05666]
  113321345: ATP-binding cassette, subfamily C (CFTR/MRP), member 10 [K05674]
  113290998: ABC transporter G family member 26 [K05681]
  113306094: ABC transporter G family member 9-like [K05681]
  113320448: ABC transporter G family member 6-like [K05681]
  113350452: ABC transporter G family member 22-like [K05681]
  113284479: pleiotropic drug resistance protein 1-like [K08711]
  113284482: pleiotropic drug resistance protein 1-like isoform X1 [K08711]
  113303660: ABC transporter G family member 32-like [K08711]
  113310647: pleiotropic drug resistance protein 2-like isoform X1 [K08711]
  113322854: pleiotropic drug resistance protein 2-like isoform X1 [K08711]
  113342527: pleiotropic drug resistance protein 2-like [K08711]
  113346985: pleiotropic drug resistance protein 3-like isoform X1 [K08711]
  113348171: ABC transporter G family member 36-like [K08711]
  113283390: ABC transporter D family member 1-like [K25819; EC 7.6.2.4]
  113356576: ABC transporter D family member 1-like [K25819; EC 7.6.2.4]
